Organism: Homo sapiens
Modification: phosphorylation
Evidence: text mining, prediction, high-throughput screens or automatic expansion of pathway diagrams; not curated as such by hand; the effect may be indirect

Proteins and sites reported downstream:
AANAT: Thr31 [KEA; PMID 17570479]
ABCB1: Ser683 [KEA; PMID 17570479]
ABLIM1: Ser655 [KEA; PMID 17570479]
ACACA: Ser23 [KEA; PMID 17570479]; Ser77 [KEA; PMID 17570479]; Ser78 [KEA; PMID 17570479]; Ser80 [REACH; PMID 19700529]
ADD1: Ser436 [PhosphoNetworks]
ADD2: Ser718 [PhosphoNetworks]
ADRA1B: Ser400 [KEA; PMID 17570479]
ADRB2: Ser346 [KEA; PMID 17570479]
ANLN: Ser485 [KEA; PMID 17570479]
ARHGDIA: Ser101 [NCI-PID; PMID 17197445]; Ser174 [NCI-PID; PMID 17197445]
ARHGEF17: Ser476 [KEA; PMID 17570479]
BAD: Ser75 [KEA, REACH; PMID 17570479, 24909179]; Ser99 [REACH; PMID 24909179]
BCL7C: Ser156 [KEA; PMID 17570479]
BCR: Thr310 [KEA; PMID 17570479]; Ser1264 [KEA; PMID 17570479]
BIRC5: Thr117 [KEA; PMID 17570479]
BRAF: Thr373 [NCI-PID; PMID 12917261, 1386920]
BRCA1: Thr509 [KEA; PMID 17570479]; Ser988 [KEA; PMID 17570479]; Ser1457 [KEA; PMID 17570479]
CALD1: Ser789 [REACH; PMID 16627824]
CAMK2G: Thr287 [KEA; PMID 17570479]; Ser315 [KEA; PMID 17570479]
CAPN1: Thr80 [KEA; PMID 17570479]; Thr362 [KEA; PMID 17570479]
CBL: Ser675 [KEA; PMID 17570479]
CCNK: Ser329 [KEA; PMID 17570479]
CDC25B: Ser187 [KEA; PMID 17570479]; Ser321 [REACH; PMID 27038604]
CDH1: Thr790 [REACH; PMID 27203386]
CDKN1A: Ser160 [PhosphoNetworks]
CDKN1B: Thr157 [KEA; PMID 17570479]
CFTR: Ser768 [PhosphoNetworks]
CHEK2: Ser28 [KEA; PMID 17570479]
CLIP1: Ser204 [KEA; PMID 17570479]
COIL: Ser184 [KEA; PMID 17570479]
CREM: Ser116 [KEA; PMID 17570479]
CSDE1: Ser483 [PhosphoNetworks]
CTTN: Ser117 [PhosphoNetworks]
DAPK1: Ser308 [KEA; PMID 17570479]
DLG4: Ser418 [KEA; PMID 17570479]
DNM2: Ser762 [KEA; PMID 17570479]
E2F1: Ser364 [KEA; PMID 17570479]
EBAG9: Ser36 [KEA; PMID 17570479]
EIF2S2: Ser13 [KEA; PMID 17570479]
EIF4A3: Ser12 [PhosphoNetworks]
EIF4B: Ser192 [PhosphoNetworks]; Ser311 [PhosphoNetworks]; Ser406 [PhosphoNetworks]; Ser422 [KEA; PMID 17570479]; Ser442 [PhosphoNetworks]
EIF4H: Ser110 [PhosphoNetworks]
EIF6: Ser87 [PhosphoNetworks]
ELAVL1: Ser242 [REACH; PMID 20843363]
EP300: Ser1734 [PhosphoNetworks]; Ser1834 [KEA; PMID 17570479]
ERBIN: Thr917 [KEA; PMID 17570479]
ESR1: Ser167 [KEA; PMID 17570479]
FAM8A1: Thr233 [KEA; PMID 17570479]
FLNA: Ser2152 [Sparser; PMID 21807941, 24309511, 30348826]
FOS: Ser362 [KEA; PMID 17570479]
FOXO1: Ser256 [KEA; PMID 17570479]; Ser325 [KEA; PMID 17570479]
FOXO4: Ser197 [KEA; PMID 17570479]
FSCN1: Ser38 [KEA; PMID 17570479]
FXYD1: Ser83 [KEA; PMID 17570479]
GIT2: Thr488 [KEA; PMID 17570479]
GLRA1: Ser427 [KEA; PMID 17570479]
GPM6A: Ser267 [PhosphoNetworks]
GRIA1: Ser880 [Sparser; PMID 27669991]
HDAC7: Ser486 [KEA; PMID 17570479]
HMGA1: Ser44 [REACH; PMID 11406267]
HOXB7: Ser133 [KEA; PMID 17570479]
ICAM3: Ser518 [KEA; PMID 17570479]
ICAM5: Thr184 [KEA; PMID 17570479]
IL1R1: Thr556 [KEA; PMID 17570479]
ILK: Ser343 [KEA; PMID 17570479]
IRS1: Ser274 [KEA; PMID 17570479]; Ser307 [KEA; PMID 17570479]; Ser341 [KEA; PMID 17570479]; Thr811 [KEA; PMID 17570479]
ITGB3: Thr779 [KEA; PMID 17570479]
KAT6B: Ser1027 [KEA; PMID 17570479]
KCNIP2: Thr85 [PhosphoNetworks]
KRT8: Ser36 [KEA; PMID 17570479]
LMO7: Ser895 [KEA; PMID 17570479]; Ser1493 [KEA; PMID 17570479]
LPCAT2: Ser34 [REACH, Sparser; PMID 24742674]
MAP2: Ser823 [KEA; PMID 17570479]; Thr1598 [KEA; PMID 17570479]
MAP3K3: Ser166 [KEA; PMID 17570479]
MAP4K1: Ser366 [KEA; PMID 17570479]
MAPK1: Thr185 [NCI-PID; PMID 11704645, 12598525, 8903320, 9160888]; Tyr187 [NCI-PID; PMID 11704645, 12598525, 8903320, 9160888]
MAPK3: Thr202 [NCI-PID; PMID 11704645, 12598525, 8903320, 9160888]; Tyr204 [NCI-PID; PMID 11704645, 12598525, 8903320, 9160888]
MAPK9: Thr404 [KEA; PMID 17570479]
MAPT: Ser284 [KEA; PMID 17570479]; Ser351 [KEA; PMID 17570479]
MARCKS: Ser131 [KEA; PMID 17570479]; Ser134 [KEA; PMID 17570479]
MARK2: Ser409 [PhosphoNetworks]; Thr603 [PhosphoNetworks]
MC4R: Thr312 [KEA; PMID 17570479]
MEF2C: Ser387 [KEA; PMID 17570479]
MKNK1: Ser39 [KEA; PMID 17570479]
MORC2: Thr582 [REACH; PMID 32401166]
MTOR: Ser2448 [REACH; PMID 18851840]
MYBBP1A: Ser1163 [KEA; PMID 17570479]
MYH9: Thr638 [PhosphoNetworks]
MYOD1: Ser200 [KEA; PMID 17570479]
NDUFS4: Ser34 [KEA; PMID 17570479]
NF1: Ser2829 [KEA; PMID 17570479]
NFATC4: Ser221 [PhosphoNetworks]; Ser289 [PhosphoNetworks]; Ser334 [PhosphoNetworks]
NOS3: Ser1177 [REACH, Sparser; PMID 27106139]
OPRM1: Ser363 [KEA; PMID 17570479]
PAM: Ser934 [KEA; PMID 17570479]
PASK: Ser116 [KEA; PMID 17570479]
PHF3: Ser1133 [KEA; PMID 17570479]
PICK1: Ser77 [REACH, RLIMS-P, Sparser; PMID 22129425]
PIK3R1: Thr86 [REACH; PMID 27222390]
PLCB3: Ser26 [PhosphoNetworks]
PLD2: Thr99 [PhosphoNetworks]; Thr100 [PhosphoNetworks]
PLXNA2: Ser1623 [KEA; PMID 17570479]
POU2AF1: Ser184 [KEA; PMID 17570479]
PPP2R5A: Ser28 [KEA; PMID 17570479]
PPP6R3: Ser579 [KEA; PMID 17570479]
PRKCB: Thr642 [Reactome]; Ser661 [Reactome]
PRKCD: Thr507 [KEA; PMID 17570479]; Ser645 [KEA, Reactome; PMID 17570479]; Ser664 [KEA, Reactome; PMID 17570479]
PRKCZ: Thr410 [KEA; PMID 17570479]; Thr560 [Reactome]
PRKD1: Ser205 [PhosphoNetworks]; Ser420 [PhosphoNetworks]
PRKG1: Thr84 [KEA; PMID 17570479]
PSEN1: Ser310 [PhosphoNetworks]
PTPN12: Ser186 [PhosphoNetworks]
PTPRB: Thr1067 [KEA; PMID 17570479]
RAF1: Thr268 [NCI-PID; PMID 12917261, 1386920]; Ser621 [NCI-PID; PMID 12917261, 1386920]
RANBP2: Ser21 [KEA; PMID 17570479]
RARA: Ser157 [NCI-PID, REACH; PMID 10608897, 24838400, 8145770]
RBL1: Ser975 [KEA; PMID 17570479]
RBL2: Ser1044 [KEA; PMID 17570479]
RBM15: Ser83 [KEA; PMID 17570479]; Ser125 [KEA; PMID 17570479]
RDX: Thr564 [KEA; PMID 17570479]
REV3L: Thr2298 [KEA; PMID 17570479]
RGS2: Ser46 [KEA; PMID 17570479]
RGS7: Ser229 [PhosphoNetworks]
RPA2: Ser8 [KEA; PMID 17570479]; Ser13 [KEA; PMID 17570479]
RPS6: Ser240 [KEA; PMID 17570479]; Ser242 [KEA; PMID 17570479]; Ser244 [KEA; PMID 17570479]; Ser247 [KEA; PMID 17570479]
S100A11: Thr10 [BEL-Large-Corpus; PMID 15051732]
S1PR1: Thr236 [KEA; PMID 17570479]
SCN2A: Ser687 [KEA; PMID 17570479]
SEMA5A: Ser106 [KEA; PMID 17570479]
SFSWAP: Ser866 [KEA; PMID 17570479]
SGK1: Thr256 [KEA; PMID 17570479]
SH3BP2: Ser278 [PhosphoNetworks]
SLC2A2: Ser505 [KEA; PMID 17570479]
SLC39A8: Thr424 [KEA; PMID 17570479]
SLC4A4: Ser1026 [KEA; PMID 17570479]
SMAD3: Ser423 [KEA; PMID 17570479]
SMARCA5: Ser137 [KEA; PMID 17570479]
SMC1A: Ser966 [KEA; PMID 17570479]
SPHK1: Ser225 [Reactome]
SPN: Thr341 [PhosphoNetworks]
SRSF5: Ser253 [KEA; PMID 17570479]
SRSF7: Ser183 [KEA; PMID 17570479]
STK11: Ser428 [KEA; PMID 17570479]
STK3: Thr180 [KEA; PMID 17570479]
TBC1D5: Thr45 [KEA; PMID 17570479]
TFRC: Thr653 [PhosphoNetworks]
TGFB1I1: Ser386 [PhosphoNetworks]
TP53BP1: Ser316 [KEA; PMID 17570479]; Ser1634 [KEA; PMID 17570479]
TPX2: Ser94 [KEA; PMID 17570479]
TRAF2: Ser55 [Sparser; PMID 19336568]
TSC2: Ser1254 [KEA; PMID 17570479]
TTN: Thr2 [REACH; PMID 19679839]
UBA1: Ser13 [KEA; PMID 17570479]
ULK1: Ser317 [REACH; PMID 30230261]
VCL: Thr1123 [PhosphoNetworks]
XRCC5: Ser580 [KEA; PMID 17570479]
YWHAB: Ser59 [KEA; PMID 17570479]; Thr142 [KEA; PMID 17570479]
YWHAH: Ser58 [KEA; PMID 17570479]
ZFP64: Ser226 [REACH; PMID 35219791]
ZMYND8: Ser486 [KEA; PMID 17570479]

Upstream protein: PRKCA
Protein name: Protein kinase C alpha type